CTP biosynthesis via de novo pathway in Acinetobacter baumannii AB0057

Class: Pyrimidine metabolism. Proteins placed by automatic annotation (unreviewed entries).

Sub-pathway: UDP from UMP (UMPK route)
Step 1 of 1: UMP kinase (EC 2.7.4.22). Genes: pyrH (AB57_2320, A0A7U3Y8K8)
  UMP + ATP = UDP + ADP [RHEA:24400]
